Cell wall biosynthesis in Flavonifractor plautii ERR1022312
Subsystem of AGORA2 Flavonifractor plautii ERR1022312, a genome-scale metabolic model of Flavonifractor plautii ERR1022312, version 2.01. It holds 53 reactions and 29 genes.

1. CDP-glycerol polyglycerophosphate glycerophosphotransferase (CDPGLYCGPT)
   N-Acetyl-beta-D-mannosaminyl-1,4-N-acetyl-D- glucosaminyldiphosphoundecaprenol + 45 CDPglycerol <-> 45 CMP + 45 H+ + Prenol-45n teichoic acid  (cytosol)

2. D-alanine-polyphosphoribitol ligase (ALAPGPL)
   45 D-alanine + 45 ATP + Prenol-45n teichoic acid -> 45 AMP + 45 H2O + 45 Diphosphate + Prenol-45n teichoic acid-alanine substituted  (cytosol)

3. Teichoic acid D-alanine substituted export (TECAAE)
   Peptidoglycan polymer (n-1 subunits) + Prenol-45n teichoic acid-alanine substituted <-> glycerol teichoic acid (n=45), linked, D-ala substituted + Undecaprenyl phosphate  (cytosol)

4. UDP-N-acetylglucosamine:undecaprenylphosphate N-acetylglucosamine -1-phosphate transferase (ACGAMT), EC 2.7.8.33
   UDP-N-acetyl-alpha-D-glucosamine(2-) + Undecaprenyl phosphate -> UMP + Undecaprenyl diphospho N-acetyl-glucosamine  (cytosol)
   Genes: ERR1022312.contigs.RAST.CDS.3863

5. Minor teichoic acid synthesis (n=30) (TECA4S)
   H2O + 30 UDP-N-acetyl-D-galactosamine(2-) + 30 UDPglucose <-> minor teichoic acid (acetylgalactosamine glucose phosphate, n=30) + 30 UDP + 30 UMP  (cytosol)

6. phospho-N-acetylmuramoyl-pentapeptide-transferase (gamma-glutamate) (PAPPT2), EC 2.7.8.13
   UDP-N-acetylmuramoyl-L-alanyl-gamma-D-glutamyl-L-lysyl-D-alanyl-D-alanine + Undecaprenyl phosphate -> Undecaprenyl-diphospho-N-acetylmuramoyl-L-alanyl-gamma-D-glutamyl-L-lysyl-D-alanyl-D-alanine + UMP  (cytosol)
   Genes: ERR1022312.contigs.RAST.CDS.2395

7. UDP-N-acetylglucosamine-N-acetylmuramyl-(pentapeptide)pyrophosphoryl-undecaprenol N-acetylglucosamine transferase (UAGPT2), EC 2.4.1.227
   Undecaprenyl-diphospho-N-acetylmuramoyl-L-alanyl-gamma-D-glutamyl-L-lysyl-D-alanyl-D-alanine + UDP-N-acetyl-alpha-D-glucosamine(2-) -> H+ + Undecaprenyl-diphospho-N-acetylmuramoyl-(N-acetylglucosamine)-L-alanyl-gamma-D-glutamyl-L-lysyl-D-alanyl-D-alanine + UDP  (cytosol)
   Genes: ERR1022312.contigs.RAST.CDS.2393

8. glutamine synthetase (uaaGgla) (GLNSP2), EC 6.3.1.2
   ATP + Ammonium + Undecaprenyl-diphospho-N-acetylmuramoyl-(N-acetylglucosamine)-L-alanyl-gamma-D-glutamyl-L-lysyl-D-alanyl-D-alanine -> ADP + H+ + phosphate + Undecaprenyl-diphospho-N-acetylmuramoyl-(N-acetylglucosamine)-L-alanyl-D-isoglutaminyl-L-lysyl-D-alanyl-D-alanine  (cytosol)
   Genes: ERR1022312.contigs.RAST.CDS.4759 or ERR1022312.contigs.RAST.CDS.1616

9. phospho-N-acetylmuramoyl-pentapeptide-transferase (meso-2,6-diaminopimelate) (PAPPT3), EC 2.7.8.13
   Undecaprenyl phosphate + UDP-N-acetylmuramoyl-L-alanyl-D-glutamyl-meso-2,6-diaminopimeloyl-D-alanyl-D-alanine -> Undecaprenyl-diphospho-N-acetylmuramoyl-L-alanyl-D-glutamyl-meso-2,6-diaminopimeloyl-D-alanyl-D-alanine + UMP  (cytosol)
   Genes: ERR1022312.contigs.RAST.CDS.2395

10. UDP-N-acetylglucosamine-N-acetylmuramyl-(pentapeptide)pyrophosphoryl-undecaprenol N-acetylglucosamine transferase (UAGPT3), EC 2.4.1.227
   UDP-N-acetyl-alpha-D-glucosamine(2-) + Undecaprenyl-diphospho-N-acetylmuramoyl-L-alanyl-D-glutamyl-meso-2,6-diaminopimeloyl-D-alanyl-D-alanine -> H+ + Undecaprenyl-diphospho-N-acetylmuramoyl-(N-acetylglucosamine)-L-ala-D-glu-meso-2,6-diaminopimeloyl-D-ala-D-ala + UDP  (cytosol)
   Genes: ERR1022312.contigs.RAST.CDS.2393

11. glutamine synthetase (uaagmda) (GLNSP3), EC 6.3.1.2
   ATP + Ammonium + Undecaprenyl-diphospho-N-acetylmuramoyl-(N-acetylglucosamine)-L-ala-D-glu-meso-2,6-diaminopimeloyl-D-ala-D-ala -> ADP + H+ + phosphate + Undecaprenyl-diphospho-N-acetylmuramoyl-(N-acetylglucosamine)-L-alanyl-D-glutaminyl-meso-2,6-diaminopimeloyl-D-alanyl-D-alanine  (cytosol)
   Genes: ERR1022312.contigs.RAST.CDS.1616 or ERR1022312.contigs.RAST.CDS.4759

12. Peptidoglycan subunit synthesis (PEPGLY)
   Peptidoglycan polymer (n-1 subunits) + H+ + Undecaprenyl-diphospho-N-acetylmuramoyl-(N-acetylglucosamine)-L-ala-D-glu-meso-2,6-diaminopimeloyl-D-ala-D-ala -> Peptidoglycan polymer (n subunits) + CO2 + Undecaprenyl diphosphate  (cytosol)
   Genes: ERR1022312.contigs.RAST.CDS.811

13. undecaprenyl-diphosphatase (UDCPDP), EC 3.6.1.27
   H2O + Undecaprenyl diphosphate -> H+ + phosphate + Undecaprenyl phosphate  (cytosol)
   Genes: ERR1022312.contigs.RAST.CDS.3871

14. Teichoic acid glucose substituted export (TECAGE)
   Peptidoglycan polymer (n-1 subunits) + Prenol-45n teichoic acid-glucose substituted <-> glycerol teichoic acid (n=45), linked, glucose substituted + Undecaprenyl phosphate  (cytosol)

15. Teichoic acid unsubstituted export (TECAUE)
   Peptidoglycan polymer (n-1 subunits) + Prenol-45n teichoic acid <-> glycerol teichoic acid (n=45), linked, unsubstituted + Undecaprenyl phosphate  (cytosol)

16. Polyglycerol-phosphate alpha-glucosyltransferase (PGPGT)
   Prenol-45n teichoic acid + 45 UDPglucose <-> 45 H+ + Prenol-45n teichoic acid-glucose substituted + 45 UDP  (cytosol)

17. Ethanolamine ammonia-lyase (ETHAAL), EC 4.3.1.7
   Ethanolamine -> Acetaldehyde + Ammonium  (cytosol)
   Genes: (ERR1022312.contigs.RAST.CDS.2774 or ERR1022312.contigs.RAST.CDS.2099 or ERR1022312.contigs.RAST.CDS.2335) or (ERR1022312.contigs.RAST.CDS.2334 or ERR1022312.contigs.RAST.CDS.2333 or ERR1022312.contigs.RAST.CDS.2098 or ERR1022312.contigs.RAST.CDS.2773)

18. glucosamine-1-phosphate N-acetyltransferase (G1PACT), EC 2.3.1.157
   Acetyl-CoA + D-Glucosamine 1-phosphate -> N-Acetyl-D-glucosamine 1-phosphate + CoA + H+  (cytosol)
   Genes: (ERR1022312.contigs.RAST.CDS.2994 or ERR1022312.contigs.RAST.CDS.400) and (ERR1022312.contigs.RAST.CDS.400 or ERR1022312.contigs.RAST.CDS.2994)

19. glutamine synthetase (uaaAgld) (GLNSP1), EC 6.3.1.2
   ATP + Ammonium + Undecaprenyl-diphospho-N-acetylmuramoyl-(N-acetylglucosamine)-L-alanyl-D-glutamyl-L-lysyl-D-alanyl-D-alanine -> ADP + H+ + phosphate + Undecaprenyl-diphospho-N-acetylmuramoyl-(N-acetylglucosamine)-L-alanyl-D-glutaminyl-L-lysyl-D-alanyl-D-alanine  (cytosol)
   Genes: ERR1022312.contigs.RAST.CDS.1616 or ERR1022312.contigs.RAST.CDS.4759

20. Hexadecanoyl(palmitoyl)-glycerol-3-phosphate O-acyltransferase (HDG3PACT)
   Glycerol 3-phosphate + fa6coa,Iso-C16:0 CoA Isohexadecanoyl-CoA <-> 1-hexadecanoyl-sn-glycerol 3-phosphate + CoA  (cytosol)
   Genes: ERR1022312.contigs.RAST.CDS.4534 and ERR1022312.contigs.RAST.CDS.897

21. isoheptadecanoyl-UDP-glucosyltransferase (monoglucosyl) (IHDUDPMG)
   1,2-Diisoheptadecanoyl-sn-glycerol + UDPglucose <-> H+ + Monoglucosyl-1,2 diisoheptadecanoylglycerol + UDP  (cytosol)
   Genes: ERR1022312.contigs.RAST.CDS.2698

22. isoheptadecanoyl-UDP-glucosyltransferase (diglucosyl) (IHDUDPG)
   Monoglucosyl-1,2 diisoheptadecanoylglycerol + UDPglucose <-> Diglucosyl-1,2 diisoheptadecanoylglycerol + H+ + UDP  (cytosol)
   Genes: ERR1022312.contigs.RAST.CDS.2698

23. isopentadecanoyl-UDP-glucosyltransferase (monoglucosyl) (IPDUDPMG)
   1,2-Diisopentadecanoyl-sn-glycerol + UDPglucose <-> H+ + Monoglucosyl-1,2 diisopentadecanoylglycerol + UDP  (cytosol)
   Genes: ERR1022312.contigs.RAST.CDS.2698

24. isopentadecanoyl-UDP-glucosyltransferase (diglucosyl) (IPDUDPG)
   Monoglucosyl-1,2 diisopentadecanoylglycerol + UDPglucose <-> Diglucosyl-1,2 diisopentadecanoylglycerol + H+ + UDP  (cytosol)
   Genes: ERR1022312.contigs.RAST.CDS.2698

25. isotetradecanoyl-UDP-glucosyltransferase (monoglucosyl) (ITDUDPMG)
   1,2-Diisotetradecanoyl-sn-glycerol + UDPglucose <-> H+ + Monoglucosyl-1,2 diisotetradecanoylglycerol + UDP  (cytosol)
   Genes: ERR1022312.contigs.RAST.CDS.2698

26. isotetradecanoyl-UDP-glucosyltransferase (diglucosyl) (ITDUDPG)
   Monoglucosyl-1,2 diisotetradecanoylglycerol + UDPglucose <-> Diglucosyl-1,2 diisotetradecanoylglycerol + H+ + UDP  (cytosol)
   Genes: ERR1022312.contigs.RAST.CDS.2698

27. isohexadecanoyl-UDP-glucosyltransferase (monoglucosyl) (IXDUDPMG)
   1,2-Diisohexadecanoyl-sn-glycerol + UDPglucose <-> H+ + Monoglucosyl-1,2 diisohexadecanoylglycerol + UDP  (cytosol)
   Genes: ERR1022312.contigs.RAST.CDS.2698

28. isohexadecanoyl-UDP-glucosyltransferase (diglucosyl) (IXDUDPG)
   Monoglucosyl-1,2 diisohexadecanoylglycerol + UDPglucose <-> Diglucosyl-1,2 diisohexadecanoylglycerol + H+ + UDP  (cytosol)
   Genes: ERR1022312.contigs.RAST.CDS.2698

29. Myristoyl-UDP-glucosyltransferase monoglucosyl (MUDPMGT)
   1,2-Diacyl-sn-glycerol (ditetradecanoyl, n-C14:0) + UDPglucose <-> H+ + Monoglucosyl-1,2 dimyristoylglycerol + UDP  (cytosol)
   Genes: ERR1022312.contigs.RAST.CDS.2698

30. Myristoyl-UDP-glucosyltransferase diglucosyl (MUDPDGT)
   Monoglucosyl-1,2 dimyristoylglycerol + UDPglucose <-> Diglucosyl-1,2 dimyristoylglycerol + H+ + UDP  (cytosol)
   Genes: ERR1022312.contigs.RAST.CDS.2698

31. phosphoglucosamine mutase (PGAMT), EC 5.4.2.10
   D-Glucosamine 1-phosphate <-> D-Glucosamine 6-phosphate  (cytosol)
   Genes: ERR1022312.contigs.RAST.CDS.2496 or ERR1022312.contigs.RAST.CDS.1483

32. Palmitoyl-UDP-glucosyltransferase monoglucosyl (PUDPMGT)
   1,2-Diacyl-sn-glycerol (dihexadecanoyl, n-C16:0) + UDPglucose <-> H+ + Monoglucosyl-1,2 dipalmitoylglycerol + UDP  (cytosol)
   Genes: ERR1022312.contigs.RAST.CDS.2698

33. Palmitoyl-UDP-glucosyltransferase diglucosyl (PUDPDGT)
   Monoglucosyl-1,2 dipalmitoylglycerol + UDPglucose <-> Diglucosyl-1,2 dipalmitoylglycerol + H+ + UDP  (cytosol)
   Genes: ERR1022312.contigs.RAST.CDS.2698

34. Stearoyl-glycerol-3-phosphate O-acyltransferase (SGAT)
   Glycerol 3-phosphate + Stearoyl-CoA (n-C18:0CoA) -> 1-octadecanoyl-sn-glycerol 3-phosphate + CoA  (cytosol)
   Genes: ERR1022312.contigs.RAST.CDS.897 and ERR1022312.contigs.RAST.CDS.4534

35. Stearoyl-UDP-glucosyltransferase monoglucosyl (SUDPMGT)
   1,2-Diacyl-sn-glycerol (dioctadecanoyl, n-C18:0) + UDPglucose -> H+ + Monoglucosyl-1,2 distearoylglycerol + UDP  (cytosol)
   Genes: ERR1022312.contigs.RAST.CDS.2698

36. Stearoyl-UDP-glucosyltransferase diglucosyl (SUDPDGT)
   Monoglucosyl-1,2 distearoylglycerol + UDPglucose -> Diglucosyl-1,2 distearoylglycerol + H+ + UDP  (cytosol)
   Genes: ERR1022312.contigs.RAST.CDS.2698

37. Tetradecanoyl-CoA(myristoyl)-glycerol-3-phosphate O-acyltransferase (TDG3PACT)
   Glycerol 3-phosphate + Tetradecanoyl-CoA (n-C14:0CoA) <-> 1-tetradecanoyl-sn-glycerol 3-phosphate + CoA  (cytosol)
   Genes: ERR1022312.contigs.RAST.CDS.4534 and ERR1022312.contigs.RAST.CDS.897

38. myristoyl-lipoteichoic acid synthesis (n=24), linked, N-acetylglucosamine substituted (TECA5S140), EC 2.7.8.-
   Myristoyllipoteichoic acid (n=24), linked, unsubstituted + 24 UDP-N-acetyl-alpha-D-glucosamine(2-) <-> 24 H+ + Myristoyllipoteichoic acid (n=24), linked, N-acetyl-D-glucosamine + 24 UDP  (cytosol)
   Genes: ERR1022312.contigs.RAST.CDS.3863

39. palmitoyl-lipoteichoic acid synthesis (n=24), linked, N-acetylglucosamine substituted (TECA5S160), EC 2.7.8.-
   Palmitoyllipoteichoic acid (n=24), linked, unsubstituted + 24 UDP-N-acetyl-alpha-D-glucosamine(2-) <-> 24 H+ + Palmitoyllipoteichoic acid (n=24), linked, N-acetyl-D-glucosamine + 24 UDP  (cytosol)
   Genes: ERR1022312.contigs.RAST.CDS.3863

40. stearoyl-lipoteichoic acid synthesis (n=24), linked, N-acetylglucosamine substituted (TECA5S180), EC 2.7.8.-
   Stearoyllipoteichoic acid (n=24), linked, unsubstituted + 24 UDP-N-acetyl-alpha-D-glucosamine(2-) <-> 24 H+ + Stearoyllipoteichoic acid (n=24), linked, N-acetyl-D-glucosamine + 24 UDP  (cytosol)
   Genes: ERR1022312.contigs.RAST.CDS.3863

41. anteisopentadecanoyl-lipoteichoic acid synthesis (n=24), linked, N-acetylglucosamine substituted (TECA5SAI15), EC 2.7.8.-
   Anteisopentadecanoyllipoteichoic acid (n=24), linked, unsubstituted + 24 UDP-N-acetyl-alpha-D-glucosamine(2-) <-> Anteisopentadecanoyllipoteichoic acid (n=24), linked, N-acetyl-D-glucosamine + 24 H+ + 24 UDP  (cytosol)
   Genes: ERR1022312.contigs.RAST.CDS.3863

42. anteisoheptadecanoyl-lipoteichoic acid synthesis (n=24), linked, N-acetylglucosamine substituted (TECA5SAI17), EC 2.7.8.-
   Anteisoheptadecanoyllipoteichoic acid (n=24), linked, unsubstituted + 24 UDP-N-acetyl-alpha-D-glucosamine(2-) <-> Anteisoheptadecanoyllipoteichoic acid (n=24), linked, N-acetyl-D-glucosamine + 24 H+ + 24 UDP  (cytosol)
   Genes: ERR1022312.contigs.RAST.CDS.3863

43. isotetradecanoyl-lipoteichoic acid synthesis (n=24), linked, N-acetylglucosamine substituted (TECA5SI14), EC 2.7.8.-
   Isotetradecanoyllipoteichoic acid (n=24), linked, unsubstituted + 24 UDP-N-acetyl-alpha-D-glucosamine(2-) <-> 24 H+ + Isotetradecanoyllipoteichoic acid (n=24), linked, N-acetyl-D-glucosamine + 24 UDP  (cytosol)
   Genes: ERR1022312.contigs.RAST.CDS.3863

44. isopentadecanoyl-lipoteichoic acid synthesis (n=24), linked, N-acetylglucosamine substituted (TECA5SI15), EC 2.7.8.-
   Isopentadecanoyllipoteichoic acid (n=24), linked, unsubstituted + 24 UDP-N-acetyl-alpha-D-glucosamine(2-) <-> 24 H+ + Isopentadecanoyllipoteichoic acid (n=24), linked, N-acetyl-D-glucosamine + 24 UDP  (cytosol)
   Genes: ERR1022312.contigs.RAST.CDS.3863

45. isohexadecanoyl-lipoteichoic acid synthesis (n=24), linked, N-acetylglucosamine substituted (TECA5SI16), EC 2.7.8.-
   Isohexadecanoyllipoteichoic acid (n=24), linked, unsubstituted + 24 UDP-N-acetyl-alpha-D-glucosamine(2-) <-> 24 H+ + Isohexadecanoyllipoteichoic acid (n=24), linked, N-acetyl-D-glucosamine + 24 UDP  (cytosol)
   Genes: ERR1022312.contigs.RAST.CDS.3863

46. isoheptadecanoyl-lipoteichoic acid synthesis (n=24), linked, N-acetylglucosamine substituted (TECA5SI17), EC 2.7.8.-
   Isoheptadecanoyllipoteichoic acid (n=24), linked, unsubstituted + 24 UDP-N-acetyl-alpha-D-glucosamine(2-) <-> 24 H+ + Isoheptadecanoyllipoteichoic acid (n=24), linked, N-acetyl-D-glucosamine + 24 UDP  (cytosol)
   Genes: ERR1022312.contigs.RAST.CDS.3863

47. UDP-N-acetylenolpyruvoylglucosamine reductase (UAPGR), EC 1.1.1.158
   H+ + NADPH + UDP-N-acetyl-3-O-(1-carboxyvinyl)-D-glucosamine -> NADP+ + UDP-N-acetylmuramate  (cytosol)
   Genes: ERR1022312.contigs.RAST.CDS.1609

48. UDP-N-acetylmuramoyl-L-alanine synthetase (UAMAS), EC 6.3.2.8
   L-alanine + ATP + UDP-N-acetylmuramate -> ADP + H+ + phosphate + UDP-N-acetylmuramoyl-L-alanine  (cytosol)
   Genes: ERR1022312.contigs.RAST.CDS.718

49. UDP-N-acetylmuramoyl-L-alanyl-D-glutamate synthetase (UAMAGS), EC 6.3.2.9
   ATP + D-Glutamate + UDP-N-acetylmuramoyl-L-alanine -> ADP + H+ + phosphate + UDP-N-acetylmuramoyl-L-alanyl-D-glutamate  (cytosol)
   Genes: ERR1022312.contigs.RAST.CDS.2953

50. UDP-N-acetylmuramoyl-L-alanyl-D-glutamyl-meso-2,6-diaminopimelate synthetase (UAAGDS), EC 6.3.2.13
   meso-2,6-Diaminoheptanedioate + ATP + UDP-N-acetylmuramoyl-L-alanyl-D-glutamate -> ADP + H+ + phosphate + UDP-N-acetylmuramoyl-L-alanyl-D-gamma-glutamyl-meso-2,6-diaminopimelate  (cytosol)
   Genes: ERR1022312.contigs.RAST.CDS.2396 or ERR1022312.contigs.RAST.CDS.308

51. UDP-N-acetylmuramoyl-L-alanyl-D-glutamyl-meso-2,6-diaminopimeloyl-D-alanyl-D-alanine synthetase (UGMDDS), EC 6.3.2.15
   D-Alanyl-D-alanine + ATP + UDP-N-acetylmuramoyl-L-alanyl-D-gamma-glutamyl-meso-2,6-diaminopimelate -> ADP + H+ + phosphate + UDP-N-acetylmuramoyl-L-alanyl-D-glutamyl-meso-2,6-diaminopimeloyl-D-alanyl-D-alanine  (cytosol)

52. Undecaprenyl diphosphate synthase (UDCPDPS), EC 2.5.1.31
   Farnesyl diphosphate + 8 Isopentenyl diphosphate -> 8 Diphosphate + Undecaprenyl diphosphate  (cytosol)
   Genes: ERR1022312.contigs.RAST.CDS.2872

53. URFGTT, EC 2.1.1.-
   2-Octaprenyl-6-methoxy-1,4-benzoquinone + S-Adenosyl-L-methionine -> 2-Octaprenyl-3-methyl-6-methoxy-1,4-benzoquinone + S-Adenosyl-L-homocysteine + H+  (cytosol)
   Genes: ERR1022312.contigs.RAST.CDS.1098 or ERR1022312.contigs.RAST.CDS.2710

Genes: ERR1022312.contigs.RAST.CDS.3863, ERR1022312.contigs.RAST.CDS.2774, ERR1022312.contigs.RAST.CDS.2099, ERR1022312.contigs.RAST.CDS.2335, ERR1022312.contigs.RAST.CDS.2334, ERR1022312.contigs.RAST.CDS.2333, ERR1022312.contigs.RAST.CDS.2098, ERR1022312.contigs.RAST.CDS.2773, ERR1022312.contigs.RAST.CDS.2994, ERR1022312.contigs.RAST.CDS.400, ERR1022312.contigs.RAST.CDS.1616, ERR1022312.contigs.RAST.CDS.4759, ERR1022312.contigs.RAST.CDS.4534, ERR1022312.contigs.RAST.CDS.897, ERR1022312.contigs.RAST.CDS.2698, ERR1022312.contigs.RAST.CDS.2395, ERR1022312.contigs.RAST.CDS.811, ERR1022312.contigs.RAST.CDS.2496, ERR1022312.contigs.RAST.CDS.1483, ERR1022312.contigs.RAST.CDS.2396, ERR1022312.contigs.RAST.CDS.308, ERR1022312.contigs.RAST.CDS.2393, ERR1022312.contigs.RAST.CDS.2953, ERR1022312.contigs.RAST.CDS.718, ERR1022312.contigs.RAST.CDS.1609, ERR1022312.contigs.RAST.CDS.3871, ERR1022312.contigs.RAST.CDS.2872, ERR1022312.contigs.RAST.CDS.1098, ERR1022312.contigs.RAST.CDS.2710